Heme O biosynthesis in Sinorhizobium terangae

Class: Porphyrin-containing compound metabolism. Proteins placed by automatic annotation (unreviewed entries).

Sub-pathway: heme O from protoheme
Step 1 of 1: heme o synthase (EC 2.5.1.141). Genes: ctaB (GHK62_28125, A0A6N7LLD5)
  heme b + (2E,6E)-farnesyl diphosphate + H2O = Fe(II)-heme o + diphosphate [RHEA:28070]
